Glycerophospholipid metabolism in Shewanella sp. (strain ANA-3)
Subsystem of Path2Models BMID000000141152, a genome-scale metabolic model of Shewanella sp. (strain ANA-3). It holds 26 reactions and 36 genes.
The model assigns no subsystems; reactions are grouped by the KEGG pathway of their KEGG reaction, so a group may be only a fragment of its pathway. Arrows are two-way because the pipeline did not curate directions.

reaction | equation | compartment | EC | gene rule | PMID
MNXR58187_i: CDP-diacylglycerol:L-serine 3-phosphatidyltransferase | H(+) + CMP + 3-sn-phosphatidyl-L-serine <-> a CDP-diacylglycerol + L-serine | intracellular | 2.7.8.8 | Shewana3_1988 or Shewana3_3167 or MetaCyc_GJ9K_2066_MONOMER or MetaCyc_GJ9K_3278_MONOMER | -
MNXR5890_i: CTP:phosphatidate cytidyltransferase | H(+) + diphosphate(3-) + a CDP-diacylglycerol <-> H(+) + a 1,2-diacylglycerol-3-phosphate + CTP(3-) | intracellular | 2.7.7.41 | Shewana3_2810 or MetaCyc_GJ9K_2915_MONOMER | -
MNXR7806_i: acyl-CoA:1-acyl-sn-glycerol-3-phosphate 2-O-acyltransferase | a 1,2-diacylglycerol-3-phosphate + CoA <-> 1-acyl-sn-glycerol 3-phosphate + acyl-CoA | intracellular | 2.3.1.51 | Shewana3_0568 or MetaCyc_GJ9K_589_MONOMER or MetaCyc_GJ9K_3704_MONOMER | -
MNXR6027_i: acyl-CoA:sn-glycerol-3-phosphate 1-O-acyltransferase | CoA + 1-acyl-sn-glycerol 3-phosphate <-> acyl-CoA + sn-glycerol 3-phosphate(2-) | intracellular | 2.3.1.15 | Shewana3_2561 or Shewana3_3082 or Shewana3_3988 or MetaCyc_GJ9K_2662_MONOMER or MetaCyc_GJ9K_3189_MONOMER or MetaCyc_GJ9K_4115_MONOMER | -
MNXR2803_i: sn-Glycero-3-phosphoethanolamine glycerophosphohydrolase | H2O + sn-glycero-3-phosphoethanolamine zwitterion <-> H(+) + ethanolamine + sn-glycerol 3-phosphate(2-) | intracellular | 3.1.4.2, 3.1.4.46 | Shewana3_0585 or Shewana3_3480 | -
MNXR57369_i: L-1-phosphatidylethanolamine:L-serine phosphatidyltransferase | ethanolamine + 3-sn-phosphatidyl-L-serine <-> sn-glycero-3-phosphoethanolamine zwitterion + L-serine | intracellular | 2.7.8.29 | Shewana3_0588 | -
MNXR56216_i: Phosphatidylethanolamine 2-acylhydrolase | H2O + sn-glycero-3-phosphoethanolamine zwitterion <-> H(+) + fatty acid anion + 1-acyl-sn-glycero-3-phosphoethanolamine | intracellular | 3.1.1.4 | Shewana3_0861 | -
MNXR56256_i: Phosphatidylcholine 1-acylhydrolase | H(+) + 2-acylglycerophosphocholine + fatty acid anion <-> H(+) + a 1,2-diacyl-sn-glycero-3-phosphocholine + H2O | intracellular | 3.1.1.32 | Shewana3_0861 or MetaCyc_GJ9K_887_MONOMER | -
MNXR59236_i: Phosphatidylcholine 2-acylhydrolase | H(+) + fatty acid anion + 1-acylglycerophosphocholine <-> H(+) + a 1,2-diacyl-sn-glycero-3-phosphocholine + H2O | intracellular | 3.1.1.4 | Shewana3_0861 | -
MNXR59587_i: Phosphatidylserine 1-acylhydrolase | H2O + 3-sn-phosphatidyl-L-serine <-> 2-acyl-sn-glycero-3-phosphoserine + fatty acid anion | intracellular | 3.1.1.32 | Shewana3_0861 | -
MNXR56235_i: Phosphatidylethanolamine 1-acylhydrolase | H2O + sn-glycero-3-phosphoethanolamine zwitterion <-> H(+) + fatty acid anion + 2-acyl-sn-glycero-3-phosphoethanolamine | intracellular | 3.1.1.32 | Shewana3_0861 or MetaCyc_GJ9K_887_MONOMER | -
MNXR56242_i: 1-Acyl-sn-glycero-3-phosphoethanolamine aldehydohydrolase | H2O + 1-acyl-sn-glycero-3-phosphoethanolamine <-> H(+) + sn-glycero-3-phosphoethanolamine zwitterion + fatty acid anion | intracellular | 3.1.1.5 | Shewana3_4119 | -
MNXR5602_i: L-2-Lysophosphatidylethanolamine aldehydohydrolase | H2O + 2-acyl-sn-glycero-3-phosphoethanolamine <-> sn-glycero-3-phosphoethanolamine zwitterion + fatty acid anion | intracellular | 3.1.1.5 | Shewana3_4119 | -
MNXR56382_i: R02744 | H2O + 2-acylglycerophosphocholine <-> H(+) + L-alpha-glycerophosphocholine + fatty acid anion | intracellular | 3.1.1.5 | Shewana3_4119 | -
MNXR54747_i: 1-Acyl-sn-glycero-3-phosphocholine acylhydrolase | H2O + 1-acylglycerophosphocholine <-> L-alpha-glycerophosphocholine + fatty acid anion | intracellular | 3.1.1.4, 3.1.1.5 | Shewana3_4119 | -
MNXR2802_i: sn-Glycero-3-phosphocholine glycerophosphohydrolase | H2O + L-alpha-glycerophosphocholine <-> H(+) + sn-glycerol 3-phosphate(2-) + choline | intracellular | 3.1.4.2, 3.1.4.46 | Shewana3_0585 or Shewana3_3480 | -
MNXR2438_i: sn-Glycerol-3-phosphate:NAD+ 2-oxidoreductase | H(+) + NADH(2-) + glycerone phosphate <-> sn-glycerol 3-phosphate(2-) + NAD(+) | intracellular | 1.1.1.261, 1.1.1.8, 1.1.1.94 | Shewana3_0054 | -
MNXR2439_i: sn-Glycerol-3-phosphate:NADP+ 2-oxidoreductase | H(+) + NADPH + glycerone phosphate <-> NADP(+) + sn-glycerol 3-phosphate(2-) | intracellular | 1.1.1.261, 1.1.1.94 | Shewana3_0054 or MetaCyc_GJ9K_58_MONOMER | -
MNXR55514_i: sn-Glycerol-3-phosphate:(acceptor) 2-oxidoreductase | H(+) + sn-glycerol 3-phosphate(2-) + FAD <-> H(+) + FADH2 + glycerone phosphate | intracellular | 1.1.5.3, 1.1.99.5 | Shewana3_3310 | -
MNXR56093_i: Phosphatidylglycerophosphate phosphohydrolase | H2O + 3-(3-sn-phosphatidyl)-sn-glycerol 1-phosphate <-> sn-glycerol 3-phosphate(2-) + phosphate | intracellular | 3.1.3.27 | Shewana3_0364 or Shewana3_1102 or MetaCyc_GJ9K_381_MONOMER or MetaCyc_GJ9K_1138_MONOMER or MetaCyc_GJ9K_3170_MONOMER | -
MNXR2434_i: CTP:sn-glycerol-3-phosphate cytidylyltransferase | H(+) + diphosphate(3-) + CDP-glycerol(2-) <-> H(+) + CTP(3-) + sn-glycerol 3-phosphate(2-) | intracellular | 2.7.7.39 | Shewana3_2003 or MetaCyc_GJ9K_2081_MONOMER | -
MNXR61271_i: CTP:1,2-diacyl-sn-glycerol 3-phosphotransferase | H(+) + a 1,2-diacylglycerol-3-phosphate + CDP <-> 1,2-diacyl-sn-glycerol + CTP(3-) | intracellular | 2.7.1.174 | Shewana3_2402 | -
MNXR1417_i: ATP:1,2-diacylglycerol 3-phosphotransferase | H(+) + a 1,2-diacylglycerol-3-phosphate + ADP <-> ATP + 1,2-diacyl-sn-glycerol | intracellular | 2.7.1.107 | Shewana3_2402 or MetaCyc_GJ9K_2497_MONOMER | -
MNXR4097_i: 1,2-diacyl-sn-glycerol 3-phosphate phosphohydrolase | 1,2-diacyl-sn-glycerol + phosphate <-> a 1,2-diacylglycerol-3-phosphate + H2O | intracellular | 3.1.3.4, 3.1.3.81 | Shewana3_2402 | -
MNXR1099_i: CDP-diacylglycerol:sn-glycerol-3-phosphate 3-phosphatidyltransferase | H(+) + CMP + 3-(3-sn-phosphatidyl)-sn-glycerol 1-phosphate <-> a CDP-diacylglycerol + sn-glycerol 3-phosphate(2-) | intracellular | 2.7.8.5 | Shewana3_1610 or MetaCyc_GJ9K_1684_MONOMER | -
MNXR56304_i: Phsophatidyl-L-serine carboxy-lyase | H(+) + 3-sn-phosphatidyl-L-serine <-> CO(2) + sn-glycero-3-phosphoethanolamine zwitterion | intracellular | 4.1.1.65 | Shewana3_0588 or MetaCyc_GJ9K_609_MONOMER | -

Genes: Shewana3_1988, Shewana3_3167, MetaCyc_GJ9K_2066_MONOMER, MetaCyc_GJ9K_3278_MONOMER, Shewana3_0568, MetaCyc_GJ9K_589_MONOMER, MetaCyc_GJ9K_3704_MONOMER, Shewana3_2561, Shewana3_3082, Shewana3_3988, MetaCyc_GJ9K_2662_MONOMER, MetaCyc_GJ9K_3189_MONOMER, MetaCyc_GJ9K_4115_MONOMER, Shewana3_2402, MetaCyc_GJ9K_2497_MONOMER, Shewana3_0861, MetaCyc_GJ9K_887_MONOMER, Shewana3_0585, Shewana3_3480, Shewana3_0054, MetaCyc_GJ9K_58_MONOMER, Shewana3_3310, Shewana3_0364, Shewana3_1102, MetaCyc_GJ9K_381_MONOMER, MetaCyc_GJ9K_1138_MONOMER, MetaCyc_GJ9K_3170_MONOMER, Shewana3_4119, Shewana3_2810, MetaCyc_GJ9K_2915_MONOMER, Shewana3_2003, MetaCyc_GJ9K_2081_MONOMER, Shewana3_0588, MetaCyc_GJ9K_609_MONOMER, Shewana3_1610, MetaCyc_GJ9K_1684_MONOMER